A KEGG organism pathway
Organism: Pseudogulbenkiania sp. NH8B (Prokaryotes > Bacteria > Betaproteobacteria > Pseudogulbenkiania)
Genes are placed on KEGG's reference pathway by orthology. The organism may not use every step.

Reaction sequence 1:
Step 1: Phosphatidate => CDP-diacylglycerol. CTP + Phosphatidate <=> Diphosphate + CDP-diacylglycerol (R01799, EC 2.7.7.41). Catalysed by phosphatidate cytidylyltransferase: NH8B_2565.
Step 2: CDP-diacylglycerol => Phosphatidylserine. CDP-diacylglycerol + L-Serine <=> CMP + Phosphatidylserine (R01800, EC 2.7.8.8). Catalysed by CDP-diacylglycerol---serine O-phosphatidyltransferase: pssA (NH8B_3849).
Step 3: Phosphatidylserine => Phosphatidylethanolamine. Phosphatidylserine <=> Phosphatidylethanolamine + CO2 (R02055, EC 4.1.1.65). Catalysed by phosphatidylserine decarboxylase: NH8B_3850.

Further reactions:
  1,2-Diacyl-sn-glycerol => Phosphatidate. ATP + 1,2-Diacyl-sn-glycerol <=> ADP + Phosphatidate (R02240, EC 2.7.1.107). Catalysed by diacylglycerol kinase (ATP): NH8B_0278.
  Phosphatidylcholine => 1-Acyl-sn-glycero-3-phosphocholine. Phosphatidylcholine + H2O <=> 1-Acyl-sn-glycero-3-phosphocholine + Fatty acid (R01315, EC 3.1.1.4). Catalysed by phospholipase A1/A2: NH8B_0720.
  Phosphatidylcholine => 2-Acyl-sn-glycero-3-phosphocholine. Phosphatidylcholine + H2O <=> 2-Acyl-sn-glycero-3-phosphocholine + Fatty acid (R01316, EC 3.1.1.32). Catalysed by phospholipase A1/A2: NH8B_0720.
  sn-Glycero-3-phosphocholine => sn-Glycerol 3-phosphate + Choline. sn-Glycero-3-phosphocholine + H2O <=> Choline + sn-Glycerol 3-phosphate (R01030, EC 3.1.4.46). Catalysed by glycerophosphoryl diester phosphodiesterase: NH8B_4120.
  sn-Glycerol 3-phosphate <=> Glycerone phosphate. sn-Glycerol 3-phosphate + NAD+ <=> Glycerone phosphate + NADH + H+ (R00842, EC 1.1.1.94). Catalysed by glycerol-3-phosphate dehydrogenase (NAD(P)+): NH8B_3395.
  1-Acyl-sn-glycerol 3-phosphate => Phosphatidate. Phosphatidate + CoA <=> 1-Acyl-sn-glycerol 3-phosphate + Acyl-CoA (R02241, EC 2.3.1.51). Catalysed by 1-acyl-sn-glycerol-3-phosphate acyltransferase: NH8B_0851, NH8B_3582.
  sn-Glycerol 3-phosphate <=> Glycerone phosphate. sn-Glycerol 3-phosphate + NADP+ <=> Glycerone phosphate + NADPH + H+ (R00844, EC 1.1.1.94). Catalysed by glycerol-3-phosphate dehydrogenase (NAD(P)+): NH8B_3395.
  sn-Glycerol 3-phosphate <=> Glycerone phosphate. sn-Glycerol 3-phosphate + FAD <=> Glycerone phosphate + FADH2 (R00848, EC 1.1.5.3). Catalysed by glycerol-3-phosphate dehydrogenase: NH8B_4121.
  sn-Glycerol 3-phosphate => 1-Acyl-sn-glycerol 3-phosphate. Acyl phosphate + sn-Glycerol 3-phosphate <=> 1-Acyl-sn-glycerol 3-phosphate + Orthophosphate (R12241, EC 2.3.1.275). Catalysed by acyl phosphate:glycerol-3-phosphate acyltransferase: NH8B_0659.
  Phosphatidylserine => 2-Acyl-sn-glycero-3-phosphoserine. Phosphatidylserine + H2O <=> 2-Acyl-sn-glycero-3-phosphoserine + Fatty acid (R04034, EC 3.1.1.32). Catalysed by phospholipase A1/A2: NH8B_0720.
  Phosphatidylethanolamine => 1-Acyl-sn-glycero-3-phosphoethanolamine. Phosphatidylethanolamine + H2O <=> 1-Acyl-sn-glycero-3-phosphoethanolamine + Fatty acid (R02053, EC 3.1.1.4). Catalysed by phospholipase A1/A2: NH8B_0720.
  sn-Glycero-3-phosphoethanolamine => Ethanolamine + sn-Glycerol 3-phosphate. sn-Glycero-3-phosphoethanolamine + H2O <=> Ethanolamine + sn-Glycerol 3-phosphate (R01470, EC 3.1.4.46). Catalysed by glycerophosphoryl diester phosphodiesterase: NH8B_4120.
  Phosphatidylethanolamine => 2-Acyl-sn-glycero-3-phosphoethanolamine. Phosphatidylethanolamine + H2O <=> 2-Acyl-sn-glycero-3-phosphoethanolamine + Fatty acid (R02054, EC 3.1.1.32). Catalysed by phospholipase A1/A2: NH8B_0720.
  CDP-diacylglycerol => Phosphatidylglycerophosphate. CDP-diacylglycerol + sn-Glycerol 3-phosphate <=> CMP + Phosphatidylglycerophosphate (R01801, EC 2.7.8.5). Catalysed by CDP-diacylglycerol---glycerol-3-phosphate 3-phosphatidyltransferase: pgsA (NH8B_3184).
  Phosphatidylglycerophosphate => Phosphatidylglycerol. Phosphatidylglycerophosphate + H2O <=> Phosphatidylglycerol + Orthophosphate (R02029, EC 3.1.3.27). Catalysed by phosphatidylglycerophosphatase A: NH8B_2382.
  CDP-diacylglycerol + Phosphatidylglycerol => Cardiolipin. Phosphatidylglycerol + CDP-diacylglycerol <=> Cardiolipin + CMP (R02030, EC 2.7.8.41). Catalysed by cardiolipin synthase (CMP-forming): pgsA.
  Phosphatidylglycerol => Cardiolipin. 2 Phosphatidylglycerol <=> Cardiolipin + Glycerol (R07390, EC 2.7.8.-). Catalysed by cardiolipin synthase A/B: NH8B_3566.
  Phosphatidylglycerol => Cardiolipin. Phosphatidylglycerol + Phosphatidylethanolamine <=> Cardiolipin + Ethanolamine (R11062, EC 2.7.8.-). Catalysed by cardiolipin synthase C: NH8B_2742.

Compounds on the reference map, across all species:
Acyl-CoA; L-Serine; Acetaldehyde; sn-Glycerol 3-phosphate; Glycerone phosphate; Choline; Phosphatidylcholine; Ethanolamine; CDP-diacylglycerol; CDP-choline; Phosphatidylglycerol; Ethanolamine phosphate; Phosphatidylethanolamine; Phosphatidate; CDP-glycerol; CDP-ethanolamine; Choline phosphate; sn-Glycerol 1-phosphate; 1,2-Diacyl-sn-glycerol; sn-Glycero-3-phosphocholine; 1-Acyl-sn-glycerol 3-phosphate; 1-Phosphatidyl-D-myo-inositol; N-Methylethanolamine phosphate; sn-Glycero-3-phosphoethanolamine; Phosphatidyl-N-methylethanolamine; Acetylcholine; Phosphatidylserine; Acylglycerone phosphate; 1-Acylglycerophosphoinositol; L-Serine-phosphoethanolamine; Phosphatidylglycerophosphate; 2-Acyl-sn-glycerol 3-phosphate; 1-Acyl-sn-glycero-3-phosphocholine; 2-Acyl-sn-glycero-3-phosphocholine; Phosphatidyl-N-dimethylethanolamine; 1-Acyl-sn-glycero-3-phosphoethanolamine; 3-(O-Geranylgeranyl)-sn-glycerol 1-phosphate; 2,3-Bis-(O-geranylgeranyl)-sn-glycerol 1-phosphate; 2-Acyl-sn-glycero-3-phosphoethanolamine; 2-Acyl-sn-glycero-3-phosphoserine; Aminoacyl-phosphatidylglycerol; Cardiolipin; Triethanolamine; Diethanolamine; Phosphodimethylethanolamine; CDP-2,3-bis-(O-geranylgeranyl)-sn-glycerol; 1-Acyl-sn-glycero-3-phosphoserine; 1-Acyl-sn-glycero-3-phosphoglycerol; Monolysocardiolipin; Diacylglycerylhomoserine; Diacylglyceryl-N,N,N-trimethylhomoserine; 2,3-Bis-(O-geranylgeranyl)-sn-glycero-1-phospho-L-serine; 2,3-Bis-(O-phytanyl)-sn-glycerol 1-phosphate; Heptaprenylglyceryl phosphate; Heptaprenylglycerol; Diacetylheptaprenylglycerol

Name of this pathway: Glycerophospholipid metabolism - Pseudogulbenkiania sp. NH8B
KEGG pathway pse00564
Class: Metabolism > Lipid metabolism

Modules complete in this genome:
  Phosphatidylethanolamine (PE) biosynthesis, PA => PS => PE (M00093)

Related pathways:
  Glycolysis / Gluconeogenesis; Glycine, serine and threonine metabolism; Glycerolipid metabolism; Inositol phosphate metabolism; Ether lipid metabolism; Pyruvate metabolism
